Biotin metabolism in Salmonella enterica subsp enterica serovar Typhimurium str TN061786
Subsystem of AGORA2 Salmonella enterica subsp enterica serovar Typhimurium str TN061786, a genome-scale metabolic model of Salmonella enterica subsp enterica serovar Typhimurium str TN061786, version 2.01. It holds 9 reactions and 15 genes.

reaction | equation | compartment | EC | gene rule | PMID
AOXSr: 8-amino-7-oxononanoate synthase | L-alanine + H+ + Pimeloyl-CoA ⇌ 8-Amino-7-oxononanoate + CO2 + CoA | cytosol | 2.3.1.47 | WP_000118953.1 or AX02_RS07990 | -
AMAOTr: adenosylmethionine-8-amino-7-oxononanoate transaminase | 8-Amino-7-oxononanoate + S-Adenosyl-L-methionine ⇌ S-Adenosyl-4-methylthio-2-oxobutanoate + 7,8-Diaminononanoate | cytosol | 2.6.1.62 | AX02_RS07980 | -
DBTS: dethiobiotin synthase | ATP + CO2 + 7,8-Diaminononanoate → ADP + Dethiobiotin + 3 H+ + phosphate | cytosol | 6.3.3.3 | AX02_RS08000 or AX02_RS11560 | -
BTS4: Biotin synthase | S-Adenosyl-L-methionine + Dethiobiotin + Sulfur → Biotin + 5-Deoxyadenosine + H+ + L-methionine | cytosol | 2.8.1.6 | AX02_RS07985 or WP_000090729.1 | -
BAAH: Biotin-amide amidohydrolase | Biotin amide + H2O ⇌ Biotin + Ammonium | cytosol | - | WP_000800210.1 or AX02_RS01250 | -
BSORx: Biotin sulfoxide reductase | d-biotin d-sulfoxide + H+ + NADH → Biotin + H2O + NAD+ | cytosol | 1.-.-.- | WP_000148453.1 or AX02_RS23505 | -
BSORy: Biotin sulfoxide reductase | d-biotin d-sulfoxide + H+ + NADPH → Biotin + H2O + NADP+ | cytosol | 1.-.-.- | AX02_RS23505 or WP_000148453.1 | -
BTNCLi: biotin-carboxyl-carrier-protein:carbon-dioxide ligase (ADP-forming) | Holocarboxylase (biotin covalent bound to Lys residue of apoC) + ATP + Bicarbonate → ADP + Carboxybiotin-carboxyl-carrier protein + H+ + phosphate | cytosol | - | (AX02_RS22105 and unknown gene and AX02_RS22110 and AX02_RS01345) or WP_000815603.1 | -
BTND1: Biotinidase (Biotin) | Biocytin + H2O → Biotin + L-lysine | cytosol | 3.5.1.12 | WP_000800210.1 or AX02_RS01250 | -

Genes: AX02_RS07980, WP_000118953.1, AX02_RS07990, WP_000800210.1, AX02_RS01250, WP_000148453.1, AX02_RS23505, AX02_RS22105, AX02_RS22110, AX02_RS01345, WP_000815603.1, AX02_RS07985, WP_000090729.1, AX02_RS08000, AX02_RS11560